Cytoskeleton organisation > microfilament network > actin polymerisation > villin actin-crosslinking factor
Solanum tuberosum, MapMan bin assignment (PLAZA 5.0)

Identifier: 20.2.2.5
Parent bin: Cytoskeleton organisation > microfilament network > actin polymerisation

Genes assigned to this bin (4):
PGSC0003DMG400004491, PGSC0003DMG400023689, LOC102581877, PGSC0003DMG400021930
